# Toluene degradation - Shewanella baltica OS195
KEGG pathway sbn00623
Organism: Shewanella baltica OS195 (Prokaryotes > Bacteria > other Gammaproteobacteria > Shewanella)
Genes are placed on KEGG's reference pathway by orthology. The organism may not use every step.
Class: Metabolism > Xenobiotics biodegradation and metabolism

[Reactions]
- 3-Chloro-2-methyldienelactone => 3-Chloro-2-methylmaleylacetate. 3-Chloro-2-methyldienelactone + H2O <=> 3-Chloro-2-methylmaleylacetate (R09220, EC 3.1.1.45). Catalysed by carboxymethylenebutenolidase: Sbal195_3630.
- 2-Chloro-5-methyl-cis-dienelactone => 2-Chloro-5-methylmaleylacetate. 2-Chloro-5-methyl-cis-dienelactone + H2O <=> 2-Chloro-5-methylmaleylacetate (R09222, EC 3.1.1.45). Catalysed by carboxymethylenebutenolidase: Sbal195_3630.
